Aminobenzoate degradation - Telmatherina bonti
KEGG pathway tbt00627
Organism: Telmatherina bonti
Projected from a reference pathway through KEGG orthologs, so not all of it need apply to this organism.
Only part of this genome's gene assignments is listed here.
Class: Metabolism > Xenobiotics biodegradation and metabolism

Reactions
* Crotonoyl-CoA => (S)-3-Hydroxybutanoyl-CoA. (S)-3-Hydroxybutanoyl-CoA <=> Crotonoyl-CoA + H2O (R03026, EC 4.2.1.17). Catalysed by enoyl-CoA hydratase / 3-hydroxyacyl-CoA dehydrogenase / 3,2-trans-enoyl-CoA isomerase: ehhadh (306766949).
